One subsystem of AGORA2 Parabacteroides distasonis ERR2230165, a genome-scale metabolic model of Parabacteroides distasonis ERR2230165, version 2.01: 14 reactions and 16 genes.
Reactions are grouped by the subsystem they have in other AGORA2 strains.

1. Adenosylhomocysteinase, EC 3.3.1.1
   S-Adenosyl-L-homocysteine + H2O <-> Adenosine + L-homocysteine  (cytoplasm)
   Genes: ERR2230165.contigs.RAST.CDS.1904

2. O-Acetyl-L-homoserine acetate-lyase, EC 2.5.1.49
   O-Acetyl-L-homoserine + Reduced thioredoxin + thiosulfate(2-) <-> Acetate + H+ + L-homocysteine + Sulfite + Oxidized thioredoxin  (cytoplasm)
   Genes: ERR2230165.contigs.RAST.CDS.3981 or ERR2230165.contigs.RAST.CDS.3708

3. cysteine synthase (Thiosulfate), EC 2.5.1.47
   O-Acetyl-L-serine + Reduced thioredoxin + thiosulfate(2-) <-> Acetate + L-cysteine + H+ + Sulfite + Oxidized thioredoxin  (cytoplasm)
   Genes: ERR2230165.contigs.RAST.CDS.4333 or ERR2230165.contigs.RAST.CDS.3377

4. Cysteine Desulfhydrase, EC 4.4.1.1
   L-cysteine + H2O -> Hydrogen sulfide + Ammonium + Pyruvate  (cytoplasm)
   Genes: ERR2230165.contigs.RAST.CDS.4347 or ERR2230165.contigs.RAST.CDS.3807

5. O-acetylhomoserine (thiol)-lyase, EC 2.5.1.49
   O-Acetyl-L-homoserine + Hydrogen sulfide -> Acetate + H+ + L-homocysteine  (cytoplasm)
   Genes: ERR2230165.contigs.RAST.CDS.3708 or ERR2230165.contigs.RAST.CDS.3981

6. 5-MethyltetrahydrofolateL-homocysteine S-methyltransferase, EC 2.1.1.13
   5-Methyltetrahydrofolate + L-homocysteine <-> H+ + L-methionine + 5,6,7,8-Tetrahydrofolate  (cytoplasm)
   Genes: ERR2230165.contigs.RAST.CDS.3074

7. Methionine Adenosyltransferase, EC 2.5.1.6
   ATP + H2O + L-methionine -> S-Adenosyl-L-methionine + phosphate + Diphosphate  (cytoplasm)
   Genes: ERR2230165.contigs.RAST.CDS.4060

8. L-methionine-S-oxide reductase, reversible, EC 1.8.4.13, 1.8.4.14
   L-Methionine Sulfoxide + Reduced thioredoxin <-> H2O + L-methionine + Oxidized thioredoxin  (cytoplasm)
   Genes: ERR2230165.contigs.RAST.CDS.3768

9. cysteine synthase, EC 2.5.1.47
   O-Acetyl-L-serine + Hydrogen sulfide -> Acetate + L-cysteine + H+  (cytoplasm)
   Genes: ERR2230165.contigs.RAST.CDS.4333 or ERR2230165.contigs.RAST.CDS.3377

10. O-succinylhomoserine lyase (H2S), irreversible, EC 4.2.99.9
   Hydrogen sulfide + O-Succinyl-L-homoserine -> H+ + L-homocysteine + Succinate  (cytoplasm)
   Genes: ERR2230165.contigs.RAST.CDS.3708 or ERR2230165.contigs.RAST.CDS.3981

11. cystathionine b-lyase, EC 4.4.1.8
   L-cystathionine + H2O -> L-homocysteine + Ammonium + Pyruvate  (cytoplasm)
   Genes: ERR2230165.contigs.RAST.CDS.3807 or ERR2230165.contigs.RAST.CDS.4347

12. homoserine O-succinyltransferase, EC 2.3.1.46
   L-homoserine + Succinyl-CoA -> CoA + O-Succinyl-L-homoserine  (cytoplasm)
   Genes: ERR2230165.contigs.RAST.CDS.1258

13. Serine acetyltransferase (EC 2.3.1.30)
   Acetyl-CoA + L-serine -> O-Acetyl-L-serine + CoA  (cytoplasm)
   Genes: ERR2230165.contigs.RAST.CDS.3352 or ERR2230165.contigs.RAST.CDS.3378 or ERR2230165.contigs.RAST.CDS.1609 or ERR2230165.contigs.RAST.CDS.3222

14. L-Serine Ammonia-Lyase Ec:4.3.1.17
   L-serine -> Ammonium + Pyruvate  (cytoplasm)
   Genes: ERR2230165.contigs.RAST.CDS.2893 and ERR2230165.contigs.RAST.CDS.2893

Genes: ERR2230165.contigs.RAST.CDS.1904, ERR2230165.contigs.RAST.CDS.3708, ERR2230165.contigs.RAST.CDS.3981, ERR2230165.contigs.RAST.CDS.4347, ERR2230165.contigs.RAST.CDS.3807, ERR2230165.contigs.RAST.CDS.4333, ERR2230165.contigs.RAST.CDS.3377, ERR2230165.contigs.RAST.CDS.1258, ERR2230165.contigs.RAST.CDS.4060, ERR2230165.contigs.RAST.CDS.3768, ERR2230165.contigs.RAST.CDS.3074, ERR2230165.contigs.RAST.CDS.3352, ERR2230165.contigs.RAST.CDS.3378, ERR2230165.contigs.RAST.CDS.1609, ERR2230165.contigs.RAST.CDS.3222, ERR2230165.contigs.RAST.CDS.2893

Subsystem: Methionine and cysteine metabolism